Organism: Duganella vulcania. Proteins placed by automatic annotation (unreviewed entries).

Member: diacylglycerol O-acyltransferase (EC 2.3.1.20). Genes: GTP81_19965 (A0A845HJT2)
  an acyl-CoA + a 1,2-diacyl-sn-glycerol = a triacyl-sn-glycerol + CoA [RHEA:10868]

Pathway: triacylglycerol biosynthesis (glycerolipid metabolism) in Duganella vulcania.
